Organism: Lotus japonicus
Source: MapMan bin assignment (MapMan store resource 543)

Factor (1):
lotjagi1g1v0766300

Factor (1):
- lotjagi5g1v0218500

Stabilizing factor (1):
- lotjagi2g1v0444900

Factor (1):
- lotjagi2g1v0125200

Factor (1):
lotjagi5g1v0072300

Factor (1):
- lotjagi2g1v0376700

PsbA-translation activator (2):
- lotjagi3g1v0338100
- lotjagi3g1v0339000_lc

PsbJ/psbN-translation activator (1):
- lotjagi1g1v0616800

Factor (1):
psbN

Factor (1):
- lotjagi3g1v0554500

Thioredoxin (4):
- lotjagi1g1v0167700
- lotjagi3g1v0048000
- lotjagi3g1v0268600
- lotjagi4g1v0075300

LHCII-stabilizing factor (1):
- lotjagi4g1v0195500

Protein-folding catalyst (1):
- lotjagi3g1v0065500

Factor (1):
lotjagi3g1v0348900

Factor (1):
- lotjagi5g1v0298200

Factor (1):
lotjagi3g1v0528600

Factor (1):
lotjagi3g1v0155400

HCF244-OHP factor complex (4):
- lotjagi2g1v0114800
- lotjagi1g1v0579700
- lotjagi5g1v0288200
- lotjagi1g1v0556200

Regulatory protein (1):
- lotjagi3g1v0442300

Regulatory protein (1):
lotjagi5g1v0152700

MapMan bin: Photosynthesis > photophosphorylation > photosystem II > assembly
Identifier: 1.1.1.3
Parent bin: Photosynthesis > photophosphorylation > photosystem II
Child terms with annotated genes: Photosynthesis > photophosphorylation > photosystem II > assembly > assembly factor (LPA1) (1); Photosynthesis > photophosphorylation > photosystem II > assembly > assembly factor (Psb32) (1); Photosynthesis > photophosphorylation > photosystem II > assembly > stabilizing factor (Psb33) (1); Photosynthesis > photophosphorylation > photosystem II > assembly > assembly factor (PAM68) (1); Photosynthesis > photophosphorylation > photosystem II > assembly > assembly factor (TerC) (1); Photosynthesis > photophosphorylation > photosystem II > assembly > assembly factor (LTO1) (1); Photosynthesis > photophosphorylation > photosystem II > assembly > psbA-translation activator (HCF173) (2); Photosynthesis > photophosphorylation > photosystem II > assembly > psbJ/psbN-translation activator (LPE1) (1); Photosynthesis > photophosphorylation > photosystem II > assembly > assembly factor (PsbN) (1); Photosynthesis > photophosphorylation > photosystem II > assembly > assembly factor (LPA2) (1); Photosynthesis > photophosphorylation > photosystem II > assembly > thioredoxin (TRX-M) (4); Photosynthesis > photophosphorylation > photosystem II > assembly > LHCII-stabilizing factor  (SEP3) (1); Photosynthesis > photophosphorylation > photosystem II > assembly > protein-folding catalyst (FKBP20-2) (1); Photosynthesis > photophosphorylation > photosystem II > assembly > assembly factor (LPA3) (1); Photosynthesis > photophosphorylation > photosystem II > assembly > assembly factor (HCF106) (1); Photosynthesis > photophosphorylation > photosystem II > assembly > assembly factor (HCF136) (1); Photosynthesis > photophosphorylation > photosystem II > assembly > assembly factor (HCF243) (1); Photosynthesis > photophosphorylation > photosystem II > assembly > HCF244-OHP assembly factor complex (4); Photosynthesis > photophosphorylation > photosystem II > assembly > regulatory protein (Psb27) (1); Photosynthesis > photophosphorylation > photosystem II > assembly > regulatory protein (Psb28) (1)
